One subsystem of EMBL GEMs Coprobacter secundus 177, a genome-scale metabolic model of Coprobacter secundus 177: 21 reactions and 17 genes.
The model file names no subsystems; reactions are grouped by the subsystem or pathway that their identifiers have in BiGG, VMH, KEGG or MetaCyc, so a group may be only a fragment of its pathway.

1. Acetylornithine deacetylase, EC 3.5.1.16
   N2-Acetyl-L-ornithine + H2O → Acetate + Ornithine  (cytosol)
   Genes: WP_044224667.1

2. Ornithine carbamoyltransferase, EC 2.1.3.3
   Carbamoyl phosphate + Ornithine ⇌ L-Citrulline + H+ + Phosphate  (cytosol)
   Genes: WP_044225956.1

3. Argininosuccinate synthase, EC 6.3.4.5
   L-Aspartate + ATP + L-Citrulline → AMP + N(omega)-(L-Arginino)succinate + H+ + Diphosphate  (cytosol)
   Genes: WP_021929398.1

4. Argininosuccinate lyase, EC 4.3.2.1
   N(omega)-(L-Arginino)succinate ⇌ L-Arginine + Fumarate  (cytosol)
   Genes: WP_044224813.1

5. Arginine decarboxylase, EC 4.1.1.19
   L-Arginine + H+ → Agmatine + CO2  (cytosol)
   Genes: WP_044225974.1

6. Agmatinase, EC 3.5.3.11
   Agmatine + H2O → Putrescine + Urea  (cytosol)
   Genes: WP_044225640.1

7. Putrescine Transaminase, EC 2.6.1.82
   2-Oxoglutarate + Putrescine → 4-Aminobutanal + L-Glutamate  (cytosol)

8. Aminobutyraldehyde dehydrogenase, EC 1.2.1.3
   4-Aminobutanal + H2O + NAD+ → 4-Aminobutanoate + 2 H+ + NADH  (cytosol)
   Genes: WP_044229033.1

9. N-acetylglutamate synthase, EC 2.3.1.1
   Acetyl-CoA + L-Glutamate → N-Acetyl-L-glutamate + CoA + H+  (cytosol)

10. Acetylglutamate kinase, EC 2.7.2.8
   N-Acetyl-L-glutamate + ATP → N-Acetyl-L-glutamyl 5-phosphate + ADP  (cytosol)
   Genes: WP_044224657.1

11. N-acetyl-g-glutamyl-phosphate reductase, EC 1.2.1.38
   N-Acetyl-L-glutamate 5-semialdehyde + NADP+ + Phosphate ⇌ N-Acetyl-L-glutamyl 5-phosphate + H+ + NADPH  (cytosol)
   Genes: WP_044231007.1

12. Acetylornithine transaminase, EC 2.6.1.11
   N2-Acetyl-L-ornithine + 2-Oxoglutarate ⇌ N-Acetyl-L-glutamate 5-semialdehyde + L-Glutamate  (cytosol)
   Genes: WP_044231006.1

13. N-acetylornithine deacetylase
   N-Acetyl-L-glutamate 5-semialdehyde + H2O → Acetate + L-Glutamate 5-semialdehyde  (cytosol)
   Genes: WP_044224667.1

14. L-glutamate 5-semialdehyde dehydratase (spontaneous)
   L-Glutamate 5-semialdehyde → 1-Pyrroline-5-carboxylate + H+ + H2O  (cytosol)
   Genes: none (spontaneous)

15. Pyrroline-5-carboxylate reductase, EC 1.5.1.2
   1-Pyrroline-5-carboxylate + 2 H+ + NADPH → NADP+ + L-Proline  (cytosol)
   Genes: WP_044231005.1

16. Pyrroline-5-carboxylate reductase(nadh), EC 1.5.99.8
   1-Pyrroline-5-carboxylate + 2 H+ + NADH → NAD+ + L-Proline  (cytosol)
   Genes: WP_044231005.1

17. Glutamate 5-kinase, EC 2.7.2.11
   ATP + L-Glutamate → ADP + L-Glutamate 5-phosphate  (cytosol)
   Genes: WP_044225950.1

18. Glutamate-5-semialdehyde dehydrogenase, EC 1.2.1.41
   L-Glutamate 5-phosphate + H+ + NADPH → L-Glutamate 5-semialdehyde + NADP+ + Phosphate  (cytosol)
   Genes: WP_044225953.1

19. Ornithine transaminase, EC 2.6.1.13
   2-Oxoglutarate + Ornithine → L-Glutamate + L-Glutamate 5-semialdehyde  (cytosol)
   Genes: WP_044231006.1

20. Aminopeptidase (pro-gly)
   H2O + L-Prolinylglycine → Glycine + L-Proline  (cytosol)
   Genes: WP_021930545.1 or WP_044224364.1

21. Carbamoyl-phosphate synthase (glutamine-hydrolysing), EC 6.3.5.5
   2 ATP + L-Glutamine + H2O + Bicarbonate → 2 ADP + Carbamoyl phosphate + L-Glutamate + 2 H+ + Phosphate  (cytosol)
   Genes: WP_044228970.1 or (WP_044228829.1 and WP_044228970.1)

Genes: WP_044229033.1, WP_044224657.1, WP_044224667.1, WP_044231006.1, WP_044225640.1, WP_044231007.1, WP_021930545.1, WP_044224364.1, WP_044225974.1, WP_044224813.1, WP_021929398.1, WP_044228970.1, WP_044228829.1, WP_044225953.1, WP_044225950.1, WP_044225956.1, WP_044231005.1

Subsystem: Arginine and proline metabolism